1-deoxy-D-xylulose 5-phosphate biosynthesis in Luteococcus japonicus LSP_Lj1

Class: Metabolic intermediate biosynthesis. Proteins placed by automatic annotation (unreviewed entries).

Sub-pathway: 1-deoxy-D-xylulose 5-phosphate from D-glyceraldehyde 3-phosphate and pyruvate
Step 1 of 1: 1-deoxy-D-xylulose-5-phosphate synthase (EC 2.2.1.7). Genes: dxs (FM114_11585, A0A1R4K5S1)
  D-glyceraldehyde 3-phosphate + pyruvate + H(+) = 1-deoxy-D-xylulose 5-phosphate + CO2 [RHEA:12605]
